S-adenosyl-L-methionine biosynthesis in Kibdelosporangium phytohabitans

Class: Amino-acid biosynthesis. Proteins placed by automatic annotation (unreviewed entries).

Sub-pathway: S-adenosyl-L-methionine from L-methionine
Step 1 of 1: methionine adenosyltransferase (EC 2.5.1.6). Genes: metK (AOZ06_21875, A0A0N9HZQ3), metK (AOZ06_26480, A0A0N9I5K9), metK (AOZ06_36660, A0A0N9I6N2)
  L-methionine + ATP + H2O = S-adenosyl-L-methionine + phosphate + diphosphate [RHEA:21080]
